A KEGG organism pathway
Organism: Lacibacter sediminis (Prokaryotes > Bacteria > Bacteroidota > Lacibacter)
Genes are placed on KEGG's reference pathway by orthology. The organism may not use every step.

[Reactions]
* beta-Alanine => Pantothenate. ATP + (R)-Pantoate + beta-Alanine <=> AMP + Diphosphate + Pantothenate (R02473, EC 6.3.2.1). Catalysed by pantoate--beta-alanine ligase: H4075_12100.
* L-Aspartate => beta-Alanine. L-Aspartate <=> beta-Alanine + CO2 (R00489, EC 4.1.1.11). Catalysed by aspartate 1-decarboxylase: H4075_12105.
* 3-Ureidopropionate <=> beta-Alanine. 3-Ureidopropionate + H2O <=> beta-Alanine + CO2 + Ammonia (R00905, EC 3.5.1.6). Catalysed by beta-ureidopropionase / N-carbamoyl-L-amino-acid hydrolase: H4075_21200.
* 3-Aminopropanal => beta-Alanine. 3-Aminopropanal + NAD+ + H2O <=> beta-Alanine + NADH + H+ (R00904, EC 1.2.1.3). Catalysed by aldehyde dehydrogenase (NAD+): H4075_01510.
* 4-Aminobutyraldehyde => 4-Aminobutanoate. 4-Aminobutyraldehyde + NAD+ + H2O <=> 4-Aminobutanoate + NADH + H+ (R02549, EC 1.2.1.3). Catalysed by aldehyde dehydrogenase (NAD+): H4075_01510.

Name of this pathway: beta-Alanine metabolism - Lacibacter sediminis
KEGG pathway lacs00410
Class: Metabolism > Metabolism of other amino acids
